# RNA processing > RNA modification > mRNA methylation > N6-methyladenosine methylation reading > methylation reader (ECT)

Organism: Glycine max
Source: MapMan bin assignment (MapMan store resource 533)

Genes assigned to this bin (15):
LOC100800887, LOC100791190, LOC100777489, glyma.12g167200, LOC100789473, LOC100812429, LOC100816860, LOC100803547, LOC100818027, LOC100784464, glyma.09g031200, LOC100818167, LOC100779278, LOC100819200, LOC100807919

Identifier: 16.2.5.2.1
Parent bin: RNA processing > RNA modification > mRNA methylation > N6-methyladenosine methylation reading
